Organism: Thalassotalea litorea. Proteins placed by automatic annotation (unreviewed entries).

Member: 6-carboxytetrahydropterin synthase (EC 4.1.2.50). Genes: FE810_05575 (A0A5R9ISY3)
  7,8-dihydroneopterin 3'-triphosphate + H2O = 6-carboxy-5,6,7,8-tetrahydropterin + triphosphate + acetaldehyde + 2 H(+) [RHEA:27966]
Member: 7-carboxy-7-deazaguanine synthase (EC 4.3.99.3). Genes: queE (FE810_06405, A0A5R9IT01)
  6-carboxy-5,6,7,8-tetrahydropterin + H(+) = 7-carboxy-7-carbaguanine + NH4(+) [RHEA:27974]
Member: 7-cyano-7-deazaguanine synthase (EC 6.3.4.20). Genes: queC (FE810_06410, A0A5R9IMD9)
  7-carboxy-7-carbaguanine + NH4(+) + 2 ATP = 7-cyano-7-carbaguanine + 2 AMP + 2 diphosphate + 2 H(+) [RHEA:27982]

Pathway: 7-cyano-7-deazaguanine biosynthesis (purine metabolism) in Thalassotalea litorea.
